A KEGG organism pathway
Organism: Mycolicibacterium rhodesiae (Prokaryotes > Bacteria > Actinomycetota > Mycolicibacterium)
Projected from a reference pathway through KEGG orthologs, so not all of it need apply to this organism.

Genes
MycrhN_4212: ribonuclease, Rne/Rng family [K08300; EC 3.1.26.12]
MycrhN_3423: phosphopyruvate hydratase [K01689; EC 4.2.1.11]
MycrhN_5652: polyribonucleotide nucleotidyltransferase [K00962; EC 2.7.7.8]
MycrhN_3724: DNA/RNA helicase, superfamily II [K05592; EC 5.6.2.7]
MycrhN_2297: ATP-dependent DNA helicase, RecQ family [K03654; EC 5.6.2.4]
MycrhN_3820: transcription termination factor Rho [K03628]
MycrhN_5631: putative hydrolase of the metallo-beta-lactamase superfamily [K12574; EC 3.1.-.-]
MycrhN_1341: chaperone protein DnaK [K04043]
MycrhN_0582: chaperonin GroL [K04077; EC 5.6.1.7]
MycrhN_1203: chaperonin GroL [K04077; EC 5.6.1.7]
MycrhN_5892: polyphosphate kinase 1 [K00937; EC 2.7.4.1]
MycrhN_1192: polyphosphate kinase 2, PA0141 family [K22468; EC 2.7.4.34]
MycrhN_1801: tRNA adenylyltransferase [K00974; EC 2.7.7.72, 3.1.3.-, 3.1.4.-]

Name of this pathway: RNA degradation - Mycolicibacterium rhodesiae
KEGG pathway mrh03018
Class: Genetic Information Processing > Folding, sorting and degradation
